Pathway: Mycolic acid biosynthesis - Corynebacterium imitans
KEGG pathway cii00074
Organism: Corynebacterium imitans (Prokaryotes > Bacteria > Actinomycetota > Corynebacterium)
Projected from a reference pathway through KEGG orthologs, so not all of it need apply to this organism.
Only part of this genome's gene assignments is listed here.
Class: Metabolism > Lipid metabolism

[Mycolic acid biosynthesis, meromycolic acid + alpha-carboxyacyl-CoA + trehalose => TMM => TDM/mAGP/GMM (module M00887, complete in this genome)]
1. Very-long-chain acyl-CoA => Very-long-chain alpha-carboxyacyl-CoA. ATP + Very-long-chain acyl-CoA + HCO3- <=> ADP + Orthophosphate + Very-long-chain alpha-carboxyacyl-CoA (R13256, EC 6.4.1.-). Catalysed by acetyl-CoA/propionyl-CoA/long-chain acyl-CoA carboxylase, biotin carboxylase, biotin carboxyl carrier protein: CIMIT_02570; propionyl-CoA/long-chain acyl-CoA carboxylase carboxyl transferase subunit: CIMIT_02610, CIMIT_02660; acyl-CoA carboxylase epsilon subunit: CIMIT_02605.
2. New starting compound: Meromycolic acid => Meromycoloyl-[acp Pks13]. ATP + Meromycolic acid + Acyl-carrier protein <=> AMP + Diphosphate + Meromycoloyl-[acp Pks13] (R13274, EC 6.2.1.-). Catalysed by fatty acyl-AMP ligase FadD32: CIMIT_10965.
3. Meromycoloyl-[acp Pks13] + Very-long-chain alpha-carboxyacyl-CoA + alpha,alpha-Trehalose => Trehalose mycolic-beta-ketoester. Reaction R13275.
4. Trehalose mycolic-beta-ketoester => Trehalose monomycolate. Trehalose monomycolate + NADP+ <=> Trehalose mycolic-beta-ketoester + NADPH + H+ (R13276). Catalysed by mycolic acid reductase: CIMIT_09510.
5. Trehalose monomycolate => Trehalose dimycolate. 2 Trehalose monomycolate <=> alpha,alpha-Trehalose + Trehalose dimycolate (R13277, EC 2.3.1.122). Catalysed by diacylglycerol O-acyltransferase / trehalose O-mycolyltransferase / mycolyltransferase Ag85: CIMIT_10985.
6. From the product of step 4: Trehalose monomycolate => mAGP. Trehalose monomycolate + AGP <=> alpha,alpha-Trehalose + mAGP (R13278, EC 2.3.1.-). Catalysed by diacylglycerol O-acyltransferase / trehalose O-mycolyltransferase / mycolyltransferase Ag85: CIMIT_10985.
7. From the product of step 4: Trehalose monomycolate + D-Glucose => Glucose monomycolate. Trehalose monomycolate + D-Glucose <=> alpha,alpha-Trehalose + Glucose monomycolate (R13280, EC 2.3.1.-). Catalysed by diacylglycerol O-acyltransferase / trehalose O-mycolyltransferase / mycolyltransferase Ag85: CIMIT_10985.

[Further reactions]
  Acetyl-CoA => Malonyl-CoA. ATP + Acetyl-CoA + HCO3- <=> ADP + Orthophosphate + Malonyl-CoA (R00742, EC 6.4.1.2). Catalysed by acetyl-CoA/propionyl-CoA/long-chain acyl-CoA carboxylase, biotin carboxylase, biotin carboxyl carrier protein: CIMIT_02570.
  Malonyl-CoA + Acyl-carrier protein => Malonyl-[acyl-carrier protein]. Malonyl-CoA + Acyl-carrier protein <=> CoA + Malonyl-[acyl-carrier protein] (R01626, EC 2.3.1.-). Catalysed by fatty acid synthase, bacteria type: CIMIT_02655.
  Apo-[acyl-carrier protein] => Acyl-carrier protein. CoA + Apo-[acyl-carrier protein] <=> Adenosine 3',5'-bisphosphate + Acyl-carrier protein (R01625, EC 2.7.8.7). Catalysed by holo-[acyl-carrier protein] synthase: CIMIT_02665; enterobactin synthetase component D / holo-[acyl-carrier protein] synthase: CIMIT_07555.

[Modules complete in this genome]
  Mycolic acid biosynthesis, meromycolic acid + alpha-carboxyacyl-CoA + trehalose => TMM => TDM/mAGP/GMM (M00887)
